MapMan bin: Protein modification > phosphorylation > TKL protein kinase superfamily > protein kinase (LRR-VII)
Species: Petunia axillaris
Database: MapMan bin assignment (PLAZA 5.0)
Identifier: 18.4.1.7
Parent bin: Protein modification > phosphorylation > TKL protein kinase superfamily

Genes assigned to this bin (9):
Peaxi162Scf00287g00133, Peaxi162Scf00732g10028, Peaxi162Scf00304g00616, Peaxi162Scf00302g00048, Peaxi162Scf00401g00810, Peaxi162Scf00010g00022, Peaxi162Scf00620g00014, Peaxi162Scf00083g00094, Peaxi162Scf00739g00431
